One carbon pool by folate - Evansella cellulosilytica
KEGG pathway bco00670
Organism: Evansella cellulosilytica (Prokaryotes > Bacteria > Bacilli > Evansella)
Derived from the reference map by orthology, which does not show that the pathway is active here.
Class: Metabolism > Metabolism of cofactors and vitamins

C1-unit interconversion, prokaryotes (module M00140, partly present):
Step 1: Tetrahydrofolate <=> 5,10-Methylenetetrahydrofolate. 5,10-Methylenetetrahydrofolate + Glycine + H2O <=> Tetrahydrofolate + L-Serine (R00945, EC 2.1.2.1). Catalysed by glycine hydroxymethyltransferase: Bcell_4082.
Step 2: 5,10-Methylenetetrahydrofolate <=> 5,10-Methenyltetrahydrofolate. 5,10-Methylenetetrahydrofolate + NADP+ <=> 5,10-Methenyltetrahydrofolate + NADPH (R01220, EC 1.5.1.5). Catalysed by methylenetetrahydrofolate dehydrogenase (NADP+) / methenyltetrahydrofolate cyclohydrolase: Bcell_1714.
Step 3: 5,10-Methenyltetrahydrofolate <=> 10-Formyltetrahydrofolate. 5,10-Methenyltetrahydrofolate + H2O <=> 10-Formyltetrahydrofolate + H+ (R01655, EC 3.5.4.9). Catalysed by methylenetetrahydrofolate dehydrogenase (NADP+) / methenyltetrahydrofolate cyclohydrolase: Bcell_1714.
Step 4: 10-Formyltetrahydrofolate <=> Tetrahydrofolate. Reaction R00943. No gene is listed for this step.

Further reactions:
5-Methyltetrahydrofolate <=> Tetrahydrofolate. 5-Methyltetrahydrofolate + L-Homocysteine <=> Tetrahydrofolate + L-Methionine (R00946, EC 2.1.1.13). Catalysed by 5-methyltetrahydrofolate--homocysteine methyltransferase: Bcell_3344; methionine synthase / methylenetetrahydrofolate reductase (NADH): Bcell_3345.
Tetrahydrofolate <=> 5,10-Methylenetetrahydrofolate. [Protein]-S8-aminomethyldihydrolipoyllysine + Tetrahydrofolate <=> Dihydrolipoylprotein + 5,10-Methylenetetrahydrofolate + Ammonia (R04125, EC 2.1.2.10). Catalysed by glycine cleavage system T protein (aminomethyltransferase): Bcell_1686.
5,10-Methylenetetrahydrofolate <=> Dihydrofolate. dUMP + 5,10-Methylenetetrahydrofolate <=> Dihydrofolate + dTMP (R02101, EC 2.1.1.45). Catalysed by thymidylate synthase: Bcell_3426.
Dihydrofolate <=> Tetrahydrofolate. Tetrahydrofolate + NAD+ <=> Dihydrofolate + NADH + H+ (R00936, EC 1.5.1.3). Catalysed by dihydrofolate reductase: Bcell_3425.
Dihydrofolate <=> Tetrahydrofolate. Tetrahydrofolate + NADP+ <=> Dihydrofolate + NADPH + H+ (R00939, EC 1.5.1.3). Catalysed by dihydrofolate reductase: Bcell_3425.
5,10-Methylenetetrahydrofolate => 5-Methyltetrahydrofolate. 5-Methyltetrahydrofolate + NAD+ <=> 5,10-Methylenetetrahydrofolate + NADH + H+ (R07168, EC 1.5.1.54). Catalysed by methionine synthase / methylenetetrahydrofolate reductase (NADH): Bcell_3345.
5,10-Methenyltetrahydrofolate => Folinic acid. Folinic acid <=> 5,10-Methenyltetrahydrofolate + H2O (R02300, EC 2.1.2.10). Catalysed by glycine cleavage system T protein (aminomethyltransferase): Bcell_1686.
Folinic acid => 5,10-Methenyltetrahydrofolate. ATP + Folinic acid + H+ <=> ADP + Orthophosphate + 5,10-Methenyltetrahydrofolate (R02301, EC 6.3.3.2). Catalysed by 5-formyltetrahydrofolate cyclo-ligase: Bcell_4161, Bcell_1655.
5,10-Methenyltetrahydrofolate => Tetrahydrofolate. 5'-Phosphoribosylglycinamide + 5,10-Methenyltetrahydrofolate + H2O <=> 5'-Phosphoribosyl-N-formylglycinamide + Tetrahydrofolate (R04326, EC 2.1.2.2). Catalysed by phosphoribosylglycinamide formyltransferase 1: Bcell_0422.
10-Formyltetrahydrofolate => Tetrahydrofolate. 10-Formyltetrahydrofolate + H2O <=> Formate + Tetrahydrofolate (R00944, EC 3.5.1.10). Catalysed by formyltetrahydrofolate deformylase: Bcell_3770.
10-Formyltetrahydrofolate => Tetrahydrofolate. L-Methionyl-tRNA + 10-Formyltetrahydrofolate <=> Tetrahydrofolate + N-Formylmethionyl-tRNA (R03940, EC 2.1.2.9). Catalysed by methionyl-tRNA formyltransferase: Bcell_2553.
10-Formyltetrahydrofolate <=> Tetrahydrofolate. 10-Formyltetrahydrofolate + 5'-Phosphoribosylglycinamide <=> Tetrahydrofolate + 5'-Phosphoribosyl-N-formylglycinamide (R04325, EC 2.1.2.2). Catalysed by phosphoribosylglycinamide formyltransferase 1: Bcell_0422.
10-Formyltetrahydrofolate <=> Tetrahydrofolate. 10-Formyltetrahydrofolate + 1-(5'-Phosphoribosyl)-5-amino-4-imidazolecarboxamide <=> Tetrahydrofolate + 1-(5'-Phosphoribosyl)-5-formamido-4-imidazolecarboxamide (R04560, EC 2.1.2.3). Catalysed by phosphoribosylaminoimidazolecarboxamide formyltransferase / IMP cyclohydrolase: Bcell_0423.
Folate => Tetrahydrofolate. Tetrahydrofolate + 2 NAD+ <=> Folate + 2 NADH + 2 H+ (R00937, EC 1.5.1.3). Catalysed by dihydrofolate reductase: Bcell_3425.
Folate => Tetrahydrofolate. Tetrahydrofolate + 2 NADP+ <=> Folate + 2 NADPH + 2 H+ (R00940, EC 1.5.1.3). Catalysed by dihydrofolate reductase: Bcell_3425.
Folate <=> Dihydrofolate. Dihydrofolate + NAD+ <=> Folate + NADH + H+ (R02235, EC 1.5.1.3). Catalysed by dihydrofolate reductase: Bcell_3425.
Folate <=> Dihydrofolate. Dihydrofolate + NADP+ <=> Folate + NADPH + H+ (R02236, EC 1.5.1.3). Catalysed by dihydrofolate reductase: Bcell_3425.

Modules complete in this genome:
Glycine cleavage system (M00621)
